A KEGG organism pathway
Organism: Bacillus albus (Prokaryotes > Bacteria > Bacilli > Bacillus)
Projected from a reference pathway through KEGG orthologs, so not all of it need apply to this organism.

## Reactions
- D-Glucose 1-phosphate => dTDP-glucose. dTTP + D-Glucose 1-phosphate <=> Diphosphate + dTDP-glucose (R02328, EC 2.7.7.24). Catalysed by glucose-1-phosphate thymidylyltransferase: QRY64_08560.
- dTDP-glucose => dTDP-4-oxo-6-deoxy-D-glucose. dTDP-glucose <=> dTDP-4-oxo-6-deoxy-D-glucose + H2O (R06513, EC 4.2.1.46). Catalysed by dTDP-glucose 4,6-dehydratase: rfbB (QRY64_08570).

This pathway is Acarbose and validamycin biosynthesis - Bacillus albus.
KEGG pathway balu00525
Class: Metabolism > Biosynthesis of other secondary metabolites
